Organism: Bodo saltans. Proteins placed by automatic annotation (unreviewed entries).

Sub-pathway: UDP-alpha-D-glucuronate from UDP-alpha-D-glucose
Step 1 of 1: UDP-glucose 6-dehydrogenase (EC 1.1.1.22). Genes: BSAL_08290 (A0A0S4KNW1)
  UDP-alpha-D-glucose + 2 NAD(+) + H2O = UDP-alpha-D-glucuronate + 2 NADH + 3 H(+) [RHEA:23596]

Pathway: UDP-alpha-D-glucuronate biosynthesis (nucleotide-sugar biosynthesis) in Bodo saltans.
